A KEGG organism pathway
Organism: Peribacillus psychrosaccharolyticus (Prokaryotes > Bacteria > Bacilli > Peribacillus)
Projected from a reference pathway through KEGG orthologs, so not all of it need apply to this organism.

[Reactions]
Benzoyl phosphate => Benzoate. Benzoyl phosphate + H2O <=> Benzoate + Orthophosphate (R01421, EC 3.6.1.7). Catalysed by acylphosphatase: I6J18_11415.
Benzamide => Benzoate. Benzamide + H2O <=> Benzoate + Ammonia (R05590, EC 3.5.1.4). Catalysed by amidase: I6J18_03295.
3-Hydroxy-5-oxohexanoate => 3-Hydroxy-5-oxohexanoyl-CoA. 3-Hydroxy-5-oxohexanoate + Acetyl-CoA <=> 3-Hydroxy-5-oxohexanoyl-CoA + Acetate (R07832, EC 2.8.3.8). Catalysed by acetate CoA/acetoacetate CoA-transferase alpha subunit: I6J18_22295; acetate CoA/acetoacetate CoA-transferase beta subunit: I6J18_22300.

The pathway described above: Aminobenzoate degradation - Peribacillus psychrosaccharolyticus
KEGG pathway ppsr00627
Class: Metabolism > Xenobiotics biodegradation and metabolism
